A KEGG organism pathway
Organism: Corynebacterium testudinoris (Prokaryotes > Bacteria > Actinomycetota > Corynebacterium)
Derived from the reference map by orthology, which does not show that the pathway is active here.

Interactions and regulation (reference wiring, genes placed by orthology):
ptsP activates CTEST_07770 [ptsH] by phosphorylation.
CTEST_07770 [ptsH] activates the complex of CTEST_05400 [crr]/CTEST_05410 [crr]/CTEST_11505 [crr] + CTEST_05395 [ptsG], nagE, CTEST_05400 [crr]/CTEST_05410 [crr]/CTEST_11505 [crr], scrA and bglP group (bglP, ptsM, bglF, CTEST_11725 [bglF]) by phosphorylation.
The complex of CTEST_05400 [crr]/CTEST_05410 [crr]/CTEST_11505 [crr] + CTEST_05395 [ptsG] is linked to D-Glucose 6-phosphate (relation type not given).
nagE is linked to N-Acetyl-D-glucosamine 6-phosphate (relation type not given).
CTEST_05400 [crr]/CTEST_05410 [crr]/CTEST_11505 [crr] is linked to Maltose 6'-phosphate/D-Glucose 6-phosphate (relation type not given).
bglP group is linked to Arbutin 6-phosphate/Salicin 6-phosphate (relation type not given).
scrA is linked to Sucrose 6-phosphate (relation type not given).
CTEST_05400 [crr]/CTEST_05410 [crr]/CTEST_11505 [crr] is linked to Arbutin 6-phosphate/Salicin 6-phosphate/6-Phospho-beta-D-glucosyl-(1,4)-D-glucose (relation type not given).
CTEST_05400 [crr]/CTEST_05410 [crr]/CTEST_11505 [crr] is linked to N-Acetylmuramic acid 6-phosphate (relation type not given).
CTEST_05400 [crr]/CTEST_05410 [crr]/CTEST_11505 [crr] is linked to alpha,alpha'-Trehalose 6-phosphate (relation type not given).
CTEST_07770 [ptsH] activates CTEST_07765 [fruA] by phosphorylation.
D-Glucose is linked to the complex of CTEST_05400 [crr]/CTEST_05410 [crr]/CTEST_11505 [crr] + CTEST_05395 [ptsG] (relation type not given).
CTEST_07760 [fruK] is linked to beta-D-Fructose 1,6-bisphosphate (relation type not given).
N-Acetyl-D-glucosamine is linked to nagE (relation type not given).
Maltose/D-Glucose is linked to CTEST_05400 [crr]/CTEST_05410 [crr]/CTEST_11505 [crr] (relation type not given).
Sucrose is linked to scrA (relation type not given).
Arbutin/Salicin is linked to bglP group (relation type not given).
Arbutin/Salicin/Cellobiose is linked to CTEST_05400 [crr]/CTEST_05410 [crr]/CTEST_11505 [crr] (relation type not given).
alpha,alpha-Trehalose is linked to CTEST_05400 [crr]/CTEST_05410 [crr]/CTEST_11505 [crr] (relation type not given).
N-Acetylmuramate is linked to CTEST_05400 [crr]/CTEST_05410 [crr]/CTEST_11505 [crr] (relation type not given).

Genes:
ptsP (CTEST_07755): phosphoenolpyruvate-protein phosphotransferase [K08483; EC 2.7.3.9]
CTEST_07770: phosphotransferase system HPr (HPr) family protein [K02784]
CTEST_05400: PTS system, glucose subfamily, IIA component [K02777; EC 2.7.1.-]
CTEST_05410: PTS system, glucose subfamily, IIA component [K02777; EC 2.7.1.-]
CTEST_11505: PTS system, glucose subfamily, IIA component [K02777; EC 2.7.1.-]
CTEST_05395: PTS system, glucose-like IIB component [K02779; EC 2.7.1.199]
nagE (CTEST_11510): PTS system, N-acetylglucosamine-specific IIBC component [K02804; EC 2.7.1.193]
scrA (CTEST_11560): PTS system sucrose-specific EIIBCA component [K02810; EC 2.7.1.211]
bglP (CTEST_01875): PTS system, glucose subfamily, IIA component [K02757; EC 2.7.1.-]
ptsM (CTEST_06010): PTS system mannose-specific EIIBCA component [K02757; EC 2.7.1.-]
bglF (CTEST_10675): beta-glucoside specific PTS system component [K02757; EC 2.7.1.-]
CTEST_11725: PTS system, beta-glucoside-specific IIABC component [K02757; EC 2.7.1.-]
CTEST_07765: hypothetical protein [K02770; EC 2.7.1.202]
CTEST_07760: hexose kinase, 1-phosphofructokinase family [K00882; EC 2.7.1.56]

Compounds on the reference map, across all species:
Pyruvate; D-Glucose; Ascorbate; Phosphoenolpyruvate; Sucrose; D-Glucose 6-phosphate; D-Fructose; D-Galactose; N-Acetyl-D-glucosamine; D-Mannose; Cellobiose; Maltose; Lactose; D-Mannose 6-phosphate; D-Glucosamine; D-Glucosamine 6-phosphate; D-Fructose 1,6-bisphosphate; N-Acetyl-D-glucosamine 6-phosphate; Mannitol; D-Mannitol 1-phosphate; alpha,alpha'-Trehalose 6-phosphate; Nitrogen; D-Sorbitol; alpha,alpha-Trehalose; D-Fructose 1-phosphate; Sorbitol 6-phosphate; D-Galactose 6-phosphate; N-Acetyl-D-galactosamine; Salicin; Sorbose; Chitobiose; Galactitol; D-Glucoside; D-Galactosamine; N-Acetylmuramate; Sorbose 1-phosphate; Maltose 6'-phosphate; 2-Amino-2-deoxy-D-gluconate; 6-Phospho-beta-D-glucosyl-(1,4)-D-glucose; Lactose 6'-phosphate; Arbutin; Arbutin 6-phosphate; Salicin 6-phosphate; Galactitol 1-phosphate; N-Acetyl-D-galactosamine 6-phosphate; D-Galactosamine 6-phosphate; 2-O-(alpha-D-Mannosyl)-D-glycerate; L-Ascorbate 6-phosphate; Fructoselysine; Fructoselysine 6-phosphate; Sucrose 6-phosphate; N-Acetylmuramic acid 6-phosphate; 2-O-(6-Phospho-alpha-mannosyl)-D-glycerate; D-Glucosaminate-6-phosphate; Glucoselysine; Glucoselysine-6-phosphate; N,N'-Diacetylchitobiose 6'-phosphate

Name of this pathway: Phosphotransferase system (PTS) - Corynebacterium testudinoris
KEGG pathway cted02060
Class: Environmental Information Processing > Membrane transport

The phosphoenolpyruvate (PEP)-dependent phosphotransferase system (PTS) is a major mechanism used by bacteria for uptake of carbohydrates, particularly hexoses, hexitols, and disaccharides, where the source of energy is from PEP. The PTS consists of two general components, enzyme I (EI) and histidine phosphocarrier protein (HPr), and of membrane-bound sugar specific permeases (enzymes II). Each enzyme II (EII) complex consists of one or two hydrophobic integral membrane domains (domains C and D) and two hydrophilic domains (domains A and B). EII complexes may exist as distinct proteins or as a single multidomain protein. The PTS catalyzes the uptake of carbohydrates and their conversion into their respective phosphoesters during transport. There are four successive phosphoryl transfers in the PTS. Initial autophosphorylation of EI, using PEP as a substrate, is followed by transfer of the phosphoryl group from EI to HPr. EIIA catalyzes the self-phosphoryl transfer from HPr after which the phosphoryl group is transferred to histidine or cysteine residues of EIIB. The sugar is transported through the membrane-bound EIIC and is phosphorylated by the appropriate sugar-specific EIIB.

Related pathways:
Fructose and mannose metabolism
